Menaquinone biosynthesis in Microbacterium foliorum

Class: Quinol/quinone metabolism. Proteins placed by automatic annotation (unreviewed entries).

Sub-pathway: menaquinol from 1,4-dihydroxy-2-naphthoate
Step 1 of 2: 1,4-dihydroxy-2-naphthoate polyprenyltransferase (EC 2.5.1.74). Genes: menA (RN50_01522, A0A0F0KPM1)
  an all-trans-polyprenyl diphosphate + 1,4-dihydroxy-2-naphthoate + H(+) = a 2-demethylmenaquinol + CO2 + diphosphate [RHEA:26478]
Step 2 of 2: demethylmenaquinone methyltransferase (EC 2.1.1.163). Genes: ubiE (RN50_01492, A0A0F0KPJ6)
  a 2-demethylmenaquinol + S-adenosyl-L-methionine = a menaquinol + S-adenosyl-L-homocysteine + H(+) [RHEA:42640]

Not placed at a step:
Member: o-succinylbenzoate synthase (EC 4.2.1.113). Genes: tfdD (RN50_02359, A0A0F0KFZ6)
  (1R,6R)-6-hydroxy-2-succinyl-cyclohexa-2,4-diene-1-carboxylate = 2-succinylbenzoate + H2O [RHEA:10196]
Member: 2-succinyl-5-enolpyruvyl-6-hydroxy-3-cyclohexene-1-carboxylic-acid synthase (EC 2.2.1.9). Genes: menD (RN50_01496, A0A0F0KNC5)
  isochorismate + 2-oxoglutarate + H(+) = 5-enolpyruvoyl-6-hydroxy-2-succinyl-cyclohex-3-ene-1-carboxylate + CO2 [RHEA:25593]
Member: 1,4-dihydroxy-2-naphthoyl-CoA synthase (EC 4.1.3.36). Genes: menB (RN50_02358, A0A0F0KF78)
  2-succinylbenzoyl-CoA + H(+) = 1,4-dihydroxy-2-naphthoyl-CoA + H2O [RHEA:26562]
